A KEGG organism pathway
Organism: Hydrogenovibrio crunogenus (Prokaryotes > Bacteria > other Gammaproteobacteria > Hydrogenovibrio)
Derived from the reference map by orthology, which does not show that the pathway is active here.
Only part of this genome's gene assignments is listed here.

Reactions:
* Urea => Urea-1-carboxylate. ATP + Urea + HCO3- <=> ADP + Orthophosphate + Urea-1-carboxylate (R00774, EC 6.3.4.6). Catalysed by urea/guanidine carboxylase: Tcr_1792.
* Urea-1-carboxylate => CO2. Urea-1-carboxylate + H2O <=> 2 CO2 + 2 Ammonia (R00005, EC 3.5.1.54). Catalysed by allophanate hydrolase: Tcr_1793.
* ATP + Guanidine + HCO3- <=> ADP + Orthophosphate + Carboxyguanidine (R13626, EC 6.3.4.26). Catalysed by urea/guanidine carboxylase: Tcr_1792.
* Carboxyguanidine + H2O <=> Urea-1-carboxylate + Ammonia (R13628, EC 3.5.1.140). Catalysed by carboxyguanidine deiminase: Tcr_1790; carboxyguanidine deiminase: Tcr_1791.

This pathway is Atrazine degradation - Hydrogenovibrio crunogenus.
KEGG pathway tcx00791
Class: Metabolism > Xenobiotics biodegradation and metabolism
